# Pentose phosphate pathway - Pomacea canaliculata (golden apple snail)
KEGG pathway pcan00030
Organism: Pomacea canaliculata (golden apple snail) (Eukaryotes > Animals > other Protostomes > Mollusks)
The steps and any description are KEGG's general ones. This genome's genes are matched to them by orthology.
Class: Metabolism > Carbohydrate metabolism

Pentose phosphate pathway (Pentose phosphate cycle) (module M00004, complete in this genome)
(1) beta-D-Glucose 6-phosphate => D-Glucono-1,5-lactone 6-phosphate. beta-D-Glucose 6-phosphate + NADP+ <=> D-Glucono-1,5-lactone 6-phosphate + NADPH + H+ (R02736, EC 1.1.1.363, 1.1.1.49). Catalysed by glucose-6-phosphate 1-dehydrogenase: 112571838; hexose-6-phosphate dehydrogenase: 112559208. Alternatively: beta-D-Glucose 6-phosphate + NAD+ <=> D-Glucono-1,5-lactone 6-phosphate + NADH + H+ (R10907, EC 1.1.1.363). Catalysed by glucose-6-phosphate 1-dehydrogenase: 112571838.
(2) D-Glucono-1,5-lactone 6-phosphate => 6-Phospho-D-gluconate. D-Glucono-1,5-lactone 6-phosphate + H2O <=> 6-Phospho-D-gluconate (R02035, EC 3.1.1.31). Catalysed by 6-phosphogluconolactonase: 112576005; hexose-6-phosphate dehydrogenase: 112559208.
(3) 6-Phospho-D-gluconate => D-Ribulose 5-phosphate. 6-Phospho-D-gluconate + NADP+ <=> D-Ribulose 5-phosphate + CO2 + NADPH + H+ (R01528, EC 1.1.1.44). Catalysed by 6-phosphogluconate dehydrogenase: 112556079. Alternatively: 6-Phospho-D-gluconate + NAD+ <=> D-Ribulose 5-phosphate + CO2 + NADH + H+ (R10221, EC 1.1.1.343). Catalysed by 6-phosphogluconate dehydrogenase: 112556079.
(4) D-Ribulose 5-phosphate <=> D-Xylulose 5-phosphate (R01529, EC 5.1.3.1). Catalysed by ribulose-phosphate 3-epimerase: 112557672.
(5) From the product of step 3: D-Ribulose 5-phosphate <=> D-Ribose 5-phosphate. D-Ribose 5-phosphate <=> D-Ribulose 5-phosphate (R01056, EC 5.3.1.6). Catalysed by ribose 5-phosphate isomerase A: 112558132.
(6) D-Ribose 5-phosphate + D-Xylulose 5-phosphate <=> Sedoheptulose 7-phosphate + D-Glyceraldehyde 3-phosphate. Sedoheptulose 7-phosphate + D-Glyceraldehyde 3-phosphate <=> D-Ribose 5-phosphate + D-Xylulose 5-phosphate (R01641, EC 2.2.1.1). Catalysed by transketolase: 112571713.
(7) Sedoheptulose 7-phosphate + D-Glyceraldehyde 3-phosphate <=> D-Erythrose 4-phosphate + D-Fructose 6-phosphate (R08575, EC 2.2.1.2). Catalysed by transaldolase: 112565526.
(8) D-Erythrose 4-phosphate + D-Xylulose 5-phosphate <=> D-Fructose 6-phosphate + D-Glyceraldehyde 3-phosphate. D-Fructose 6-phosphate + D-Glyceraldehyde 3-phosphate <=> D-Erythrose 4-phosphate + D-Xylulose 5-phosphate (R01067, EC 2.2.1.1). Catalysed by transketolase: 112571713.
(9) D-Fructose 6-phosphate <=> alpha-D-Glucose 6-phosphate. alpha-D-Glucose 6-phosphate <=> D-Fructose 6-phosphate (R13199, EC 5.3.1.9). Catalysed by glucose-6-phosphate isomerase: 112576813.
(10) alpha-D-Glucose 6-phosphate <=> beta-D-Glucose 6-phosphate (R02739, EC 5.3.1.9). Catalysed by glucose-6-phosphate isomerase: 112576813.

Further reactions
D-Fructose 6-phosphate => D-Fructose 1,6-bisphosphate. ATP + D-Fructose 6-phosphate <=> ADP + D-Fructose 1,6-bisphosphate (R00756, EC 2.7.1.11). Catalysed by 6-phosphofructokinase 1: 112562595.
D-Fructose 1,6-bisphosphate <=> D-Glyceraldehyde 3-phosphate. D-Fructose 1,6-bisphosphate <=> Glycerone phosphate + D-Glyceraldehyde 3-phosphate (R01068, EC 4.1.2.13). Catalysed by fructose-bisphosphate aldolase, class I: 112561943, 112561944.
D-Ribose 5-phosphate <=> 5-Phospho-alpha-D-ribose 1-diphosphate. ATP + D-Ribose 5-phosphate <=> AMP + 5-Phospho-alpha-D-ribose 1-diphosphate (R01049, EC 2.7.6.1). Catalysed by ribose-phosphate pyrophosphokinase: 112564560, 112560691.
D-Fructose 1,6-bisphosphate => D-Fructose 6-phosphate. D-Fructose 1,6-bisphosphate + H2O <=> D-Fructose 6-phosphate + Orthophosphate (R00762, EC 3.1.3.11). Catalysed by fructose-1,6-bisphosphatase I: 112553250.
alpha-D-Glucose 6-phosphate <=> beta-D-Fructose 6-phosphate (R02740, EC 5.3.1.9). Catalysed by glucose-6-phosphate isomerase: 112576813.
D-Gluconic acid => 6-Phospho-D-gluconate. ATP + D-Gluconic acid <=> ADP + 6-Phospho-D-gluconate (R01737, EC 2.7.1.12). Catalysed by gluconokinase: 112553925.
D-Glycerate => 2-Phospho-D-glycerate. D-Glycerate + ATP <=> 2-Phospho-D-glycerate + ADP (R08572, EC 2.7.1.165). Catalysed by glycerate 2-kinase: 112571608, 112571609.
D-Glucono-1,5-lactone => D-Gluconic acid. D-Glucono-1,5-lactone + H2O <=> D-Gluconic acid (R01519, EC 3.1.1.17). Catalysed by gluconolactonase: 112574358, 112574060, 112573810.
D-Ribose <=> D-Ribose 5-phosphate. ATP + D-Ribose <=> ADP + D-Ribose 5-phosphate (R01051, EC 2.7.1.15). Catalysed by ribokinase: 112570036.
alpha-D-Ribose 1-phosphate <=> D-Ribose 5-phosphate (R01057, EC 5.4.2.2, 5.4.2.7). Catalysed by phosphoglucomutase: 112574254; phosphoglucomutase / phosphopentomutase: 112558872.
Sedoheptulose => Sedoheptulose 7-phosphate. ATP + Sedoheptulose <=> ADP + Sedoheptulose 7-phosphate (R01844, EC 2.7.1.14). Catalysed by sedoheptulokinase: 112561262.
2-Deoxy-D-ribose 1-phosphate <=> 2-Deoxy-D-ribose 5-phosphate (R02749, EC 5.4.2.7). Catalysed by phosphoglucomutase / phosphopentomutase: 112558872.
2-Deoxy-D-ribose 5-phosphate <=> D-Glyceraldehyde 3-phosphate. 2-Deoxy-D-ribose 5-phosphate <=> D-Glyceraldehyde 3-phosphate + Acetaldehyde (R01066, EC 4.1.2.4). Catalysed by deoxyribose-phosphate aldolase: 112566645.
Deoxyribose <=> 2-Deoxy-D-ribose 5-phosphate. 2-Deoxy-D-ribose 5-phosphate + ADP <=> Deoxyribose + ATP (R02750, EC 2.7.1.15). Catalysed by ribokinase: 112570036.

Modules complete in this genome
Pentose phosphate pathway (Pentose phosphate cycle) (M00004)
PRPP biosynthesis, ribose-5P => PRPP (M00005)
Pentose phosphate pathway, oxidative phase, glucose-6P => ribulose-5P (M00006)
Pentose phosphate pathway, non-oxidative phase, fructose-6P => ribose-5P (M00007)
